# Photosynthesis > photophosphorylation > cytochrome b6/f complex > assembly > CCB cytochrome b6 maturation system (system IV) > assembly factor (CCB3)

Organism: Carpinus fangiana
Source: MapMan bin assignment (PLAZA 5.0)

Genes assigned to this bin (1):
- Cfa008713

Identifier: 1.1.2.9.1.3
Parent bin: Photosynthesis > photophosphorylation > cytochrome b6/f complex > assembly > CCB cytochrome b6 maturation system (system IV)
